Folate biosynthesis in Anaeropeptidivorans aminofermentans M39

Genome GCF_940670685.1 (Clostridia); 4 of 9 orthologous groups present.

- NIF3, GTP cyclohydrolase II (COG0327; EC 3.5.4.16): NBX03_RS11815 (WP_250227976.1, 273 aa), NBX03_RS13825 (WP_250228361.1, 271 aa)
- PhoA, Alkaline phosphatase (COG1785; EC 3.1.3.1): NBX03_RS10975 (WP_250227820.1, 503 aa)
- FolC, Folylpolyglutamate synthase/Dihydrofolate synthase (COG0285; EC 6.3.2.12;EC 6.3.2.17): NBX03_RS13025 (WP_250228198.1, 426 aa)
- FolA, Dihydrofolate reductase (COG0262; EC 1.5.1.3): NBX03_RS09665 (WP_250227573.1, 163 aa)
Not found in this genome: FolE (COG0302), FolE2 (COG1469), FolB (COG1539), FolK (COG0801), FolP (COG0294)
